Organism: Populus trichocarpa
Source: MapMan bin assignment (PLAZA 5.0)

Dihydroflavonol 4-reductase (2):
- LOC7454367 (dihydroflavonol 4-reductase)
- LOC7471942 (dihydroflavonol 4-reductase)

Anthocyanidin synthase (2):
- LOC7465826 (leucoanthocyanidin dioxygenase)
- LOC7490928 (leucoanthocyanidin dioxygenase)

Anthocyanidin reductase (2):
LOC7495295, LOC7490768

Leucoanthocyanidin reductase (3):
- LOC7466920 (leucoanthocyanidin reductase)
- LOC7475620 (leucoanthocyanidin reductase)
- LOC7483928 (leucoanthocyanidin reductase)

MapMan bin: Secondary metabolism > phenolics > flavonoid biosynthesis > anthocyanidins
Identifier: 9.2.2.10
Parent bin: Secondary metabolism > phenolics > flavonoid biosynthesis
Child terms with annotated genes: Secondary metabolism > phenolics > flavonoid biosynthesis > anthocyanidins > dihydroflavonol 4-reductase (2); Secondary metabolism > phenolics > flavonoid biosynthesis > anthocyanidins > anthocyanidin synthase (2); Secondary metabolism > phenolics > flavonoid biosynthesis > anthocyanidins > anthocyanidin reductase (2); Secondary metabolism > phenolics > flavonoid biosynthesis > anthocyanidins > leucoanthocyanidin reductase (3)
